Na+-translocating Fd:NADH oxidoreductase in Eubacterium hominis NSJ-61

Genome GCA_014337235.1 (Erysipelotrichia); 6 of 6 orthologous groups present.

- RnfA, Na+-translocating ferredoxin:NAD+ oxidoreductase RNF, RnfA subunit (COG4657; EC 7.2.1.2): H9Q80_14770 (QNM11499.1, 193 aa)
- RnfB, Na+-translocating ferredoxin:NAD+ oxidoreductase RNF, RnfB subunit (COG2878; EC 7.2.1.2): H9Q80_14780 (QNM11501.1, 105 aa)
- RnfC, Na+-translocating ferredoxin:NAD+ oxidoreductase  RNF, RnfC subunit (COG4656; EC 7.2.1.2): H9Q80_14750 (QNM11495.1, 430 aa)
- RnfD, Na+-translocating ferredoxin:NAD+ oxidoreductase  RNF, RnfD subunit (COG4658; EC 7.2.1.2): H9Q80_14755 (QNM11496.1, 500 aa)
- RnfE, Na+-translocating ferredoxin:NAD+ oxidoreductase  RNF, RnfE subunit (COG4660; EC 7.2.1.2): H9Q80_14765 (QNM11498.1, 219 aa)
- RnfG, Na+-translocating ferredoxin:NAD+ oxidoreductase RNF, RnfG subunit (COG4659; EC 7.2.1.2): H9Q80_14760 (QNM11497.1, 172 aa)
